Archaeal ribosomal proteins in Aurantimonas HBX-1

Genome GCF_021391535.1 (Alphaproteobacteria); 1 of 33 orthologous groups present.

- Rpl7Ae, Ribosomal protein L7Ae (RNA K-turn-binding protein) (COG1358): LXB15_RS18335 (WP_255696614.1, 255 aa)
Not found in this genome: RPP1A (COG2058), RPL13 (COG4352), RPL14A (COG2163), RPL15A (COG1632), RPL18A (COG1727), RPL19A (COG2147), RPL20A (COG2157), RPL21A (COG2139), RPL24A (COG2075), RPL30E (COG1911), RPL31A (COG2097), Rpl32e (COG1717), RPL34A (COG2174), Rpl35A (COG2451), RPL43A (COG1997), RPL37A (COG2126), RPL39 (COG2167), RPL40A (COG1552), RPL42A (COG1631), RPS3A (COG1890), RPS4A (COG1471), RPS6A (COG2125), RPS8A (COG2007), RPS17A (COG1383), RPS19A (COG2238), RPS24A (COG2004), RPS25 (COG4901), RPS26B (COG4830), RPS27ae (COG1998), RPS27A (COG2051), RPS28A (COG2053), RPS30 (COG4919)
